MapMan bin: RNA biosynthesis > DNA-binding transcriptional regulation > other all-alpha-helix DNA-binding domain > NF-Y transcription factor complex > component *(NF-YB)
Species: Solanum tuberosum
Database: MapMan bin assignment (Mercator4 v7, UniTato)
Identifier: 14.5.4.3.2
Parent bin: RNA biosynthesis > DNA-binding transcriptional regulation > other all-alpha-helix DNA-binding domain > NF-Y transcription factor complex

Genes assigned to this bin (23):
Soltu.DM.05G008750, Soltu.DM.04G006070, Soltu.DM.09G006530, Soltu.DM.09G023140, Soltu.DM.11G000120, Soltu.DM.05G014690, Soltu.DM.05G008590, Soltu.DM.04G019240, Soltu.DM.05G008690, Soltu.DM.04G022900, Soltu.DM.06G000570, Soltu.DM.05G008720, Soltu.DM.05G011950, Soltu.DM.01G022060, Soltu.DM.07G027240, Soltu.DM.01G039040, Soltu.DM.05G008740, Soltu.DM.12G023600, Soltu.DM.12G015530, Soltu.DM.07G027310, Sotub05g020840, Soltu.DM.05G008730, Soltu.DM.04G010020
